Organism: Manihot esculenta
Source: MapMan bin assignment (MapMan store resource 540)

Genes assigned to this bin (7):
- LOC110620031 (serine/threonine-protein phosphatase PP2A-2 catalytic subunit)
- LOC110601864 (serine/threonine-protein phosphatase PP2A-2 catalytic subunit)
- LOC110631242 (serine/threonine-protein phosphatase PP2A-2 catalytic subunit)
- LOC110615806 (serine/threonine-protein phosphatase PP2A catalytic subunit)
- LOC110609072 (serine/threonine-protein phosphatase PP2A catalytic subunit)
- LOC110622849 (serine/threonine-protein phosphatase PP2A-4 catalytic subunit)
- LOC110611412 (serine/threonine-protein phosphatase PP2A-2 catalytic subunit)

MapMan bin: Cell division > cytokinesis > preprophase microtubule organization > TON1-TRM-PP2A (TTP) preprophase band formation complex > PP2A-phosphatase subcomplex > catalytic component
Identifier: 13.4.1.2.3.1
Parent bin: Cell division > cytokinesis > preprophase microtubule organization > TON1-TRM-PP2A (TTP) preprophase band formation complex > PP2A-phosphatase subcomplex
